Cornified envelope formation - Podarcis raffonei (Aeolian wall lizard)
KEGG pathway praf04382
Organism: Podarcis raffonei (Aeolian wall lizard) (Eukaryotes > Animals > Reptiles > Squamata)
Derived from the reference map by orthology, which does not show that the pathway is active here.
Class: Organismal Systems > Development and regeneration

[Interactions and regulation (reference wiring, genes placed by orthology)]
Ultra-long-chain omega-hydroxy fatty acid binds the complex of KRT8 group (KRT8, 128405453 [KRT2], 128405455 [KRT2], 128405462 [KRT2], 128405471 [KRT2], 128405476 [KRT2], 128405484 [KRT2], 128405500 [KRT2], 128405510 [KRT2], 128405522 [KRT2], 128405525 [KRT2], 128405533 [KRT2], 128405539 [KRT2], 128409637 [KRT2], 128409638 [KRT2], 128409639 [KRT2], 128409640 [KRT2], 128409641 [KRT2], 128409644 [KRT2], 128409645 [KRT2], 128420636 [KRT2]) + 128417524 [DSG2]/128417525 [DSG4].

[Genes]
SPTLC2 (128408499): serine palmitoyltransferase [K00654; EC 2.3.1.50]
SPTLC3 (128410001): serine palmitoyltransferase [K00654; EC 2.3.1.50]
SPTLC1 (128423179): serine palmitoyltransferase [K00654; EC 2.3.1.50]
UGCG (128405096): ceramide glucosyltransferase [K00720; EC 2.4.1.80]
128403557: lysosomal acid glucosylceramidase-like [K01201; EC 3.2.1.45]
FURIN (128401479): furin [K01349; EC 3.4.21.75]
CAPN1 (128403371): calpain-1 catalytic subunit isoform X1 [K01367; EC 3.4.22.52]
CAPN11 (128410982): calpain-11 [K01367; EC 3.4.22.52]
BLMH (128402442): bleomycin hydrolase [K01372; EC 3.4.22.40]
HAL (128421790): histidine ammonia-lyase [K01745; EC 4.3.1.3]
PPP2R1A (128418462): serine/threonine-protein phosphatase 2A regulatory subunit A [K03456]
PPP2R2A (128402421): serine/threonine-protein phosphatase 2A regulatory subunit B [K04354]
PPP2R2B (128407816): serine/threonine-protein phosphatase 2A regulatory subunit B [K04354]
PPP2R2D (128414106): serine/threonine-protein phosphatase 2A regulatory subunit B [K04354]
PPP2R2C (128420827): serine/threonine-protein phosphatase 2A regulatory subunit B [K04354]
PPP2CB (128404663): serine/threonine-protein phosphatase 2A catalytic subunit beta isoform [K04382; EC 3.1.3.16]
KDSR (128417856): 3-dehydrosphinganine reductase [K04708; EC 1.1.1.102]
128416892: protein-glutamine gamma-glutamyltransferase 5-like [K05622; EC 2.3.2.13]
ABCA12 (128408045): ATP-binding cassette, subfamily A (ABC1), member 12 [K05646]
TJP1 (128401905): tight junction protein 1 [K05701]
CLDN7 (128399330): claudin-7 [K06087]
128399893: claudin-4-like [K06087]
128399968: claudin-9-like [K06087]
CLDN15 (128400059): claudin-15 [K06087]
128402642: claudin-4-like [K06087]
128402643: claudin-4-like [K06087]
CLDN25 (128402830): putative claudin-25 [K06087]
128402835: claudin-3-like [K06087]
128403073: claudin-3-like [K06087]
128403074: claudin-2-like [K06087]
128403076: claudin-2-like [K06087]
128403157: uncharacterized protein LOC128403157 [K06087]
CLDN5 (128404036): claudin-5 [K06087]
CLDN23 (128405275): claudin-23 [K06087]
128405901: claudin-34-like [K06087]
128405919: claudin-34-like isoform X1 [K06087]
128406248: claudin-3-like [K06087]
128406794: claudin-34-like isoform X1 [K06087]
128406825: claudin-34-like [K06087]
128406834: claudin-34-like [K06087]
CLDN2 (128406837): claudin-2 [K06087]
128406851: claudin-34-like [K06087]
128406858: uncharacterized protein LOC128406858 [K06087]
CLDN20 (128410678): claudin-20 [K06087]
CLDN10 (128411953): claudin-10 isoform X1 [K06087]
128412955: claudin-8-like [K06087]
128412956: claudin-8-like [K06087]
CLDN14 (128413012): claudin-14 [K06087]
128414381: claudin-15-like isoform X1 [K06087]
CLDN18 (128414480): claudin-18 isoform X1 [K06087]
CLDN11 (128414765): claudin-11 [K06087]
CLDN1 (128414908): claudin-1 [K06087]
CLDN16 (128414912): claudin-16 [K06087]
CLDN19 (128419654): claudin-19 isoform X1 [K06087]
128420323: claudin-16-like [K06087]
CLDN22 (128420846): claudin-22 [K06087]
CLDN12 (128424266): claudin-12 [K06087]
128405653: occludin [K06088]
OCLN (128423731): occludin [K06088]
COL4A5 (128406468): collagen alpha-5(IV) chain isoform X1 [K06237]
COL4A6 (128406469): collagen alpha-6(IV) chain isoform X1 [K06237]
COL4A2 (128409820): collagen alpha-2(IV) chain isoform X1 [K06237]
COL4A1 (128409821): collagen alpha-1(IV) chain [K06237]
COL4A3 (128414587): collagen alpha-3(IV) chain [K06237]
COL4A4 (128414588): collagen alpha-4(IV) chain isoform X1 [K06237]
LAMA5 (128416543): laminin subunit alpha-5 isoform X1 [K06240]
LAMA3 (128417553): laminin subunit alpha-3 [K06240]
LAMB3 (128416157): laminin subunit beta-3 [K06244]
LAMC2 (128415194): laminin subunit gamma-2 [K06246]
ITGA6 (128398427): integrin alpha-6 isoform X1 [K06485]
ITGB4 (128407498): integrin beta-4 isoform X1 [K06525]
128417524: desmoglein-2-like [K07597]
128417525: desmoglein-1-beta-like isoform X1 [K07599]
COL17A1 (128414260): collagen type XVII alpha [K07603]
128399500: keratin, type I cytoskeletal 10-like isoform X1 [K07604]
128399503: keratin, type I cytoskeletal 19-like [K07604]
128399504: keratin, type I cytoskeletal 19-like [K07604]
128399505: keratin, type I cytoskeletal 10-like [K07604]
128399563: keratin, type I cytoskeletal 12-like [K07604]
128399675: keratin, type I cytoskeletal 17-like [K07604]
128399897: keratin, type I cuticular Ha4-like [K07604]
128399898: keratin, type I cytoskeletal 23-like [K07604]
128399973: keratin, type I cytoskeletal 15-like [K07604]
128399985: keratin, type I cytoskeletal 19-like [K07604]
128400023: keratin, type I cytoskeletal 12-like [K07604]
128400070: keratin, type I cytoskeletal 19-like [K07604]
128400071: keratin, type I cytoskeletal 10-like [K07604]
128400075: keratin, type I cuticular Ha6-like [K07604]
128401011: keratin, type I cytoskeletal 14-like isoform X1 [K07604]
128401012: keratin, type I cytoskeletal 17-like [K07604]
KRT18 (128404507): keratin, type I cytoskeletal 18 [K07604]
128420649: keratin, type I cytoskeletal 18-like isoform X1 [K07604]
KRT8 (128404517): keratin, type II cytoskeletal 8 [K07605]
128405453: keratin, type II cytoskeletal 4-like [K07605]
128405455: keratin, type II cytoskeletal cochleal-like isoform X1 [K07605]
128405462: keratin, type II cytoskeletal 5-like [K07605]
128405471: keratin, type II cytoskeletal 6A-like isoform X1 [K07605]
128405476: keratin, type II cytoskeletal 5-like [K07605]
128405484: keratin, type II cytoskeletal 6A-like [K07605]
128405500: keratin, type II cytoskeletal 5-like [K07605]
128405510: keratin, type II cytoskeletal 4-like [K07605]
128405522: keratin, type II cytoskeletal 5-like [K07605]
128405525: keratin, type II cytoskeletal cochleal-like [K07605]
128405533: keratin, type II cytoskeletal cochleal-like [K07605]
128405539: keratin, type II cuticular Hb5-like [K07605]
128409637: keratin, type II cytoskeletal 7-like [K07605]
128409638: keratin, type II cytoskeletal 72-like [K07605]
128409639: keratin, type II cytoskeletal 8-like [K07605]
128409640: keratin, type II cytoskeletal cochleal-like [K07605]
128409641: keratin, type II cytoskeletal 4-like [K07605]
128409644: keratin, type II cytoskeletal cochleal-like [K07605]
128409645: keratin, type II cuticular Hb5-like [K07605]
128420636: keratin, type II cytoskeletal 8-like isoform X1 [K07605]
128398887: serine protease 33-like [K08664; EC 3.4.21.-]
128398888: transmembrane protease serine 9-like [K08664; EC 3.4.21.-]
PRSS8 (128399700): prostasin [K08664; EC 3.4.21.-]
128400231: serine protease 27-like [K08664; EC 3.4.21.-]
128400232: prostasin-like isoform X1 [K08664; EC 3.4.21.-]
128400233: prostasin-like [K08664; EC 3.4.21.-]
ST14 (128402690): suppressor of tumorigenicity 14 protein isoform X1 [K08670; EC 3.4.21.109]
PCSK6 (128401865): proprotein convertase subtilisin\/kexin type 6 isoform X1 [K08672; EC 3.4.21.-]
EPHX2 (128411464): bifunctional epoxide hydrolase 2 isoform X1 [K08726; EC 3.3.2.10, 3.1.3.76]
SLC27A1 (128403739): solute carrier family 27 (fatty acid transporter), member 1/4 [K08745; EC 6.2.1.-]
SLC27A4 (128406996): solute carrier family 27 (fatty acid transporter), member 1/4 [K08745; EC 6.2.1.-]
JUP (128399427): junction plakoglobin [K10056]
ELOVL1 (128415919): elongation of very long chain fatty acids protein 1 [K10247; EC 2.3.1.199]
ELOVL4 (128410284): elongation of very long chain fatty acids protein 4 [K10249; EC 2.3.1.199]
DSP (128417794): desmoplakin isoform X1 [K10381]
DST (128410215): dystonin [K10382]
EVPL (128407501): envoplakin [K10383]
PPL (128401700): periplakin [K10386]
PKP1 (128416228): plakophilin 1 [K10387]
PLEC (128417250): plectin [K10388]
PPP2R3B (128411721): serine/threonine-protein phosphatase 2A regulatory subunit B'' [K11583]
PPP2R3A (128414439): serine/threonine-protein phosphatase 2A regulatory subunit B'' [K11583]
PPP2R5B (128403659): serine/threonine-protein phosphatase 2A regulatory subunit B' [K11584]
PPP2R5C (128405571): serine/threonine-protein phosphatase 2A regulatory subunit B' [K11584]
PPP2R5A (128411158): serine/threonine-protein phosphatase 2A regulatory subunit B' [K11584]
PPP2R5D (128411258): serine/threonine-protein phosphatase 2A regulatory subunit B' [K11584]
PPP2R5E (128421940): serine/threonine-protein phosphatase 2A regulatory subunit B' [K11584]
PKP2 (128422067): plakophilin 2 [K12642]
ABHD5 (128424433): 1-acylglycerol-3-phosphate O-acyltransferase ABHD5 [K13699; EC 2.3.1.51]
COL7A1 (128408348): collagen type VII alpha [K16628]
128415974: omega-hydroxyceramide transacylase [K16813; EC 2.3.1.296]
GBA2 (128423208): non-lysosomal glucosylceramidase [K17108; EC 3.2.1.45]
S100A10 (128403906): protein S100-A10 [K17274]
TCHH (128404264): trichohyalin [K18626]
128400137: hydroperoxide isomerase ALOXE3-like [K18684; EC 4.2.1.152, 5.4.4.7]
128403714: protein S100-A10-like isoform X1 [K21128]
128403719: protein S100-A7-like [K21128]
128407644: epoxide hydrolase 3-like isoform X1 [K22368; EC 3.3.2.10]
S100A1 (128403726): protein S100-A1 [K23758]
128403720: protein S100-A3 [K23760]
128403713: protein S100-A4 [K23761]
128403725: protein S100-A5 [K23762]
S100A13 (128403723): protein S100-A11/13 [K23765]
128403724: protein S100-A11/13 [K23765]
S100A11 (128403946): protein S100-A11/13 [K23765]
KAZN (128419617): kazrin [K28344]
PKP3 (128417415): plakophilin 3 [K28841]
